Glycolysis / Gluconeogenesis in Phycicoccus dokdonensis DSM 22329
Subsystem of EMBL GEMs Phycicoccus dokdonensis DSM 22329, a genome-scale metabolic model of Phycicoccus dokdonensis DSM 22329. It holds 22 reactions and 32 genes.
The model file names no subsystems; reactions are grouped by the subsystem or pathway that their identifiers have in BiGG, VMH, KEGG or MetaCyc, so a group may be only a fragment of its pathway.

- Ethanol + NADP+ <-> Acetaldehyde + H+ + NADPH in the cytosol. Alcohol dehydrogenase (ethanol, NADP) (EC 1.1.1.1, 1.1.1.184, 1.1.1.2), encoded by WP_091780176.1 or WP_091781130.1.
- D-Glycerate 2-phosphate <-> H2O + Phosphoenolpyruvate in the cytosol. Enolase (EC 4.2.1.11), encoded by WP_091785292.1.
- ADP + H+ + Phosphoenolpyruvate -> ATP + Pyruvate in the cytosol. Pyruvate kinase (EC 2.7.1.40), encoded by WP_091782855.1 or WP_091783369.1.
- CoA + NAD+ + Pyruvate -> Acetyl-CoA + CO2 + NADH in the cytosol. Pyruvate dehydrogenase (EC 2.3.1.12), encoded by WP_091781501.1 and WP_091783359.1 and WP_091783691.1.
- ATP + H2O + Pyruvate -> AMP + 2 H+ + Phosphoenolpyruvate + Phosphate in the cytosol. Phosphoenolpyruvate synthase (EC 2.7.9.2), encoded by WP_091787820.1.
- Beta D glucose 6 phosphate <-> D-Fructose 6-phosphate in the cytosol. Glucose 6 phosphate isomerase (EC 5.3.1.9), encoded by WP_091782689.1.
- ATP + D-Fructose 6-phosphate -> ADP + D-Fructose 1,6-bisphosphate + H+ in the cytosol. Phosphofructokinase (EC 2.7.1.11), encoded by WP_091787944.1.
- D-Fructose 1,6-bisphosphate <-> Dihydroxyacetone phosphate + Glyceraldehyde 3-phosphate in the cytosol. Fructose-bisphosphate aldolase (EC 4.1.2.13), encoded by WP_091785469.1 or WP_091786225.1.
- Dihydroxyacetone phosphate <-> Glyceraldehyde 3-phosphate in the cytosol. Triose-phosphate isomerase (EC 5.3.1.1), encoded by WP_091782707.1 or WP_091782710.1.
- Glyceraldehyde 3-phosphate + NAD+ + Phosphate <-> 3-Phospho-D-glyceroyl phosphate + H+ + NADH in the cytosol. Glyceraldehyde-3-phosphate dehydrogenase (EC 1.2.1.59), encoded by WP_091782713.1.
- 3-Phospho-D-glycerate + ATP <-> 3-Phospho-D-glyceroyl phosphate + ADP in the cytosol. Phosphoglycerate kinase (EC 2.7.2.3), encoded by WP_091782710.1.
- D-Fructose 1,6-bisphosphate + H2O -> D-Fructose 6-phosphate + Phosphate in the cytosol. Fructose-bisphosphatase (EC 3.1.3.11), encoded by WP_091779959.1 or WP_091780308.1.
- D-Glucose 6-phosphate <-> D-Fructose 6-phosphate in the cytosol. Glucose-6-phosphate isomerase (EC 5.3.1.9), encoded by WP_091782689.1.
- NAD+ + Dihydrolipolprotein -> H+ + NADH + Lipoylprotein in the cytosol. Glycine-cleavage complex (EC 1.8.1.4), encoded by WP_091783784.1 and WP_091784744.1.
- ATP + D-Glucose -> ADP + D-Glucose 6-phosphate + H+ in the cytosol. Hexokinase (D-glucose:ATP) (EC 2.7.1.2), encoded by WP_091781646.1 or WP_091784527.1 or WP_091790159.1.
- GTP + Oxaloacetate -> CO2 + GDP + Phosphoenolpyruvate in the cytosol. PEPCK re (EC 4.1.1.32), encoded by WP_091787442.1.
- D-Glycerate 2-phosphate <-> 3-Phospho-D-glycerate in the cytosol. Phosphoglycerate mutase (EC 5.4.2.12), encoded by WP_091781109.1 or WP_091785968.1 or WP_091786564.1 or WP_091790186.1.
- Glycogen -> Branching glycogen in the cytosol. 1,4-alpha-glucan branching enzyme (glycogen -> bglycogen) (EC 2.4.1.18), encoded by WP_091789676.1.
- Branching glycogen -> Glycogen in the cytosol. Glycogen debranching enzyme (bglycogen -> glycogen) (EC 2.4.1.18), encoded by WP_091783834.1.
- Glycogen + Phosphate -> D-Glucose 1-phosphate in the cytosol. Glycogen phosphorylase, encoded by WP_091789674.1 or WP_091789676.1.
- ATP + D-Glucose 1-phosphate + H+ -> ADPglucose + Diphosphate in the cytosol. Glucose-1-phosphate adenylyltransferase (EC 2.7.7.27), encoded by WP_091782558.1.
- ADPglucose -> ADP + Glycogen + H+ in the cytosol. Glycogen synthase (ADPGlc) (EC 2.4.1.21), no gene assigned.

Genes: WP_091780176.1, WP_091781130.1, WP_091785292.1, WP_091785469.1, WP_091786225.1, WP_091779959.1, WP_091780308.1, WP_091782689.1, WP_091782713.1, WP_091783784.1, WP_091784744.1, WP_091789676.1, WP_091789674.1, WP_091783834.1, WP_091782558.1, WP_091781646.1, WP_091784527.1, WP_091790159.1, WP_091781501.1, WP_091783359.1, WP_091783691.1, WP_091787442.1, WP_091787944.1, WP_091782710.1, WP_091781109.1, WP_091785968.1, WP_091786564.1, WP_091790186.1, WP_091787820.1, WP_091782855.1, WP_091783369.1, WP_091782707.1